Organism: Lactuca sativa
Source: LettuceCyc enzyme list, placed on PMN pathways by enzyme name (computationally predicted pathway/genome database)

Reaction steps:
1. UDP-α-D-xylose <=> UDP-β-L-arabinopyranose (EC 5.1.3.5)
   enzyme: UDP-xylose 4-epimerase, encoded by LSAT_1_V5_GN_4_27900, LSAT_1_V5_GN_7_31120, LSAT_1_V5_GN_6_1260, LSAT_1_V5_GN_1_86980, LSAT_1_V5_GN_3_8340, LSAT_1_V5_GN_8_142780

Genes (6): LSAT_1_V5_GN_4_27900, LSAT_1_V5_GN_7_31120, LSAT_1_V5_GN_6_1260, LSAT_1_V5_GN_1_86980, LSAT_1_V5_GN_3_8340, LSAT_1_V5_GN_8_142780

This is the pathway UDP-β-L-arabinose biosynthesis I (from UDP-α-D-xylose)

Identifier: PWY-63
Synonyms: UDP-L-arabinose biosynthesis (de novo synthesis); UDP-L-arabinose biosynthesis I (from UDP-xylose)
Pathway class: UDP-sugar Biosynthesis
Part of: UDP-sugars interconversion
Linked pathways: UDP-α-D-xylose -> UDP-α-D-xylose biosynthesis
Evidence in the reference record: computational

Summary (from the reference record of this pathway):
General Information: L-Arabinose, the 4-epimer of D-xylose, is a monosaccharide found primarily in plants. It is mainly present in cell wall polymers such as pectic (rhamnogalacturonan I, rhamnogalacturonan II) and hemicellulosic (xylan, xyloglucan) components, as well as in the glycosyl-moieties of proteins such as arabinogalactan proteins and extensions [PMID 10517829, 10640355]. Although little is known of the incorporation of arabinose into these polymers or the contribution of the arabinosyl-substituents to the functions of the wall polymers, it has been demonstrated that arabinose-containing polymers are derived from UDP-L-arabinose, the activated sugar used by arabinosyltransferases. The formation of UDP-L-arabinose occurs via two routes: a) the de novo synthesis route (this pathway) involves the epimerisation of UDP-D-xylose by a UDP-D-xylose 4-epimerase, and b) a salvage pathway leading to the formation of UDP-L-arabinose from free arabinose (UDP-β-L-arabinose biosynthesis II (from β-L-arabinose)). Key Notes on the Enzymes: Few UDP-D-xylose 4-epimerases have been described in the literature although this enzymatic activity has been described for several plants [PMID 192218, 192219, 13821949, 5483919]. One has been purified from wheat germ extract. When the enzymatic activity of this enzyme was tested, the reversible conversion of UDP-L-arabinose (UDP-L-Ara) to UDP-D-xylose (UDP-D-Xyl) was achieved with an equilibrium constant of 1.25 [PMID 5483919]. More recently, the Arabidopsis thaliana MUR4 mutant was described which was shown to be affected in its ability to epimerize UDP-D-Xyl to UDP-L-Ara [PMID 10517829, 12566589]. Although the MUR4 protein was expressed in transgenic yeast cells and shown to possess UDP-D-xylose 4-epimerase activity, the corresponding enzyme has not yet been fully purified. Important Note: In cell wall the majority of arabinose is in a furanose, not pyranose, configuration.
